Receptor: Dop2R
Organism: Drosophila melanogaster
Protein name: Dopamine D2-like receptor

Ligands in cell-cell communication lists:
1. Galphai (G protein alpha i subunit): listed by FlyPhoneDB2; other; moderate rank; prediction